Pathway: Arginine and proline metabolism - Paracoccus stylophorae
KEGG pathway pstl00330
Organism: Paracoccus stylophorae (Prokaryotes > Bacteria > Alphaproteobacteria > Paracoccus)
The steps and any description are KEGG's general ones. This genome's genes are matched to them by orthology.
Class: Metabolism > Amino acid metabolism

## Proline biosynthesis, glutamate => proline (module M00015, complete in this genome)
Step 1: L-Glutamate => L-Glutamyl 5-phosphate. ATP + L-Glutamate <=> ADP + L-Glutamyl 5-phosphate (R00239, EC 2.7.2.11). Catalysed by glutamate 5-kinase: JHW45_07655.
Step 2: L-Glutamyl 5-phosphate => L-Glutamate 5-semialdehyde. L-Glutamate 5-semialdehyde + Orthophosphate + NADP+ <=> L-Glutamyl 5-phosphate + NADPH + H+ (R03313, EC 1.2.1.41). Catalysed by glutamate-5-semialdehyde dehydrogenase: JHW45_06130.
Step 3: L-Glutamate 5-semialdehyde <=> (S)-1-Pyrroline-5-carboxylate. L-Glutamate 5-semialdehyde <=> (S)-1-Pyrroline-5-carboxylate + H2O (R03314). Non-enzymatic.
Step 4: (S)-1-Pyrroline-5-carboxylate <=> L-Proline. L-Proline + NADP+ <=> (S)-1-Pyrroline-5-carboxylate + NADPH + H+ (R01251, EC 1.5.1.2). Catalysed by pyrroline-5-carboxylate reductase: JHW45_08120, JHW45_15025.

## Polyamine biosynthesis, arginine => ornithine => putrescine (module M00134, complete in this genome)
Step 1: L-Arginine => L-Ornithine. L-Arginine + H2O <=> L-Ornithine + Urea (R00551, EC 3.5.3.1). Catalysed by arginase: rocF (JHW45_15430).
Step 2: L-Ornithine => Putrescine. L-Ornithine <=> Putrescine + CO2 (R00670, EC 4.1.1.17). Catalysed by ornithine decarboxylase: JHW45_16195.

## Proline degradation, proline => glutamate (module M00970, complete in this genome)
Step 1: L-Proline => (S)-1-Pyrroline-5-carboxylate. L-Proline + Quinone <=> (S)-1-Pyrroline-5-carboxylate + Hydroquinone (R01253, EC 1.5.5.2). Catalysed by RHH-type transcriptional regulator, proline utilization regulon repressor / proline dehydrogenase / delta 1-pyrroline-5-carboxylate dehydrogenase: putA (JHW45_08535).
Step 2: (S)-1-Pyrroline-5-carboxylate <=> L-Glutamate 5-semialdehyde. L-Glutamate 5-semialdehyde <=> (S)-1-Pyrroline-5-carboxylate + H2O (R03314). Non-enzymatic.
Step 3: L-Glutamate 5-semialdehyde => L-Glutamate. L-Glutamate 5-semialdehyde + NADP+ + H2O <=> L-Glutamate + NADPH + H+ (R13148, EC 1.2.1.88). Catalysed by RHH-type transcriptional regulator, proline utilization regulon repressor / proline dehydrogenase / delta 1-pyrroline-5-carboxylate dehydrogenase: putA.

## GABA biosynthesis, eukaryotes, putrescine => GABA (module M00135, partly present)
Step 1: Putrescine => N-Acetylputrescine. Reaction R01156. No gene is listed for this step.
Step 2: N-Acetylputrescine => N4-Acetylaminobutanal. N-Acetylputrescine + H2O + Oxygen <=> N4-Acetylaminobutanal + Ammonia + Hydrogen peroxide (R04025, EC 1.4.3.4). Catalysed by monoamine oxidase: JHW45_14850.
Step 3: N4-Acetylaminobutanal => 4-Acetamidobutanoate. N4-Acetylaminobutanal + NAD+ + H2O <=> 4-Acetamidobutanoate + NADH + H+ (R05050, EC 1.2.1.3). Catalysed by aldehyde dehydrogenase (NAD+): JHW45_10330, JHW45_13320, JHW45_14415.
Step 4: 4-Acetamidobutanoate => 4-Aminobutanoate. Reaction R01987. No gene is listed for this step.

## Further reactions
  Agmatine => Putrescine. Agmatine + H2O <=> Putrescine + Urea (R01157, EC 3.5.3.11). Catalysed by agmatinase: speB (JHW45_14000).
  gamma-L-Glutamylputrescine => gamma-Glutamyl-gamma-aminobutyraldehyde. gamma-L-Glutamylputrescine + H2O + Oxygen <=> gamma-Glutamyl-gamma-aminobutyraldehyde + Ammonia + Hydrogen peroxide (R07415, EC 1.4.3.-). Catalysed by gamma-glutamylputrescine oxidase: JHW45_15065.
  (S)-1-Pyrroline-5-carboxylate <=> L-Proline. L-Proline + NAD+ <=> (S)-1-Pyrroline-5-carboxylate + NADH + H+ (R01248, EC 1.5.1.2). Catalysed by pyrroline-5-carboxylate reductase: JHW45_08120, JHW45_15025.
  4-Guanidinobutanamide => 4-Guanidinobutanoate. 4-Guanidinobutanamide + H2O <=> 4-Guanidinobutanoate + Ammonia (R03180, EC 3.5.1.4). Catalysed by amidase: JHW45_05625.
  4-Guanidinobutanoate <=> 4-Aminobutanoate. 4-Guanidinobutanoate + H2O <=> 4-Aminobutanoate + Urea (R01990, EC 3.5.3.7). Catalysed by guanidinobutyrase: speB (JHW45_03905).
  4-Aminobutyraldehyde => 4-Aminobutanoate. 4-Aminobutyraldehyde + NADP+ + H2O <=> 4-Aminobutanoate + NADPH + H+ (R01986, EC 1.2.1.3). Catalysed by aldehyde dehydrogenase (NAD+): JHW45_10330, JHW45_13320, JHW45_14415.
  4-Aminobutyraldehyde => 4-Aminobutanoate. 4-Aminobutyraldehyde + NAD+ + H2O <=> 4-Aminobutanoate + NADH + H+ (R02549, EC 1.2.1.3). Catalysed by aldehyde dehydrogenase (NAD+): JHW45_10330, JHW45_13320, JHW45_14415.
  Carboxyspermidine => Spermidine. Carboxyspermidine <=> Spermidine + CO2 (R09081, EC 4.1.1.96). Catalysed by carboxynorspermidine decarboxylase: JHW45_16335.
  L-Glutamate 5-semialdehyde => L-Glutamate. L-Glutamate 5-semialdehyde + NAD+ + H2O <=> L-Glutamate + NADH + H+ (R00245, EC 1.2.1.88). Catalysed by RHH-type transcriptional regulator, proline utilization regulon repressor / proline dehydrogenase / delta 1-pyrroline-5-carboxylate dehydrogenase: putA.
  (S)-1-Pyrroline-5-carboxylate => L-Glutamate. (S)-1-Pyrroline-5-carboxylate + NAD+ + 2 H2O <=> L-Glutamate + NADH + H+ (R00707, EC 1.2.1.88). Catalysed by RHH-type transcriptional regulator, proline utilization regulon repressor / proline dehydrogenase / delta 1-pyrroline-5-carboxylate dehydrogenase: putA.
  L-1-Pyrroline-3-hydroxy-5-carboxylate => Hydroxyproline. Hydroxyproline + NAD+ <=> L-1-Pyrroline-3-hydroxy-5-carboxylate + NADH + H+ (R03291, EC 1.5.1.2). Catalysed by pyrroline-5-carboxylate reductase: JHW45_08120, JHW45_15025.
  L-1-Pyrroline-3-hydroxy-5-carboxylate => Hydroxyproline. Hydroxyproline + NADP+ <=> L-1-Pyrroline-3-hydroxy-5-carboxylate + NADPH + H+ (R03293, EC 1.5.1.2). Catalysed by pyrroline-5-carboxylate reductase: JHW45_08120, JHW45_15025.
  L-4-Hydroxyglutamate semialdehyde => L-erythro-4-Hydroxyglutamate. L-erythro-4-Hydroxyglutamate + NADH + H+ <=> L-4-Hydroxyglutamate semialdehyde + NAD+ + H2O (R05051, EC 1.2.1.88). Catalysed by RHH-type transcriptional regulator, proline utilization regulon repressor / proline dehydrogenase / delta 1-pyrroline-5-carboxylate dehydrogenase: putA.
  L-erythro-4-Hydroxyglutamate => (4R)-4-Hydroxy-2-oxoglutarate. L-erythro-4-Hydroxyglutamate + 2-Oxoglutarate <=> (4R)-4-Hydroxy-2-oxoglutarate + L-Glutamate (R05052, EC 2.6.1.1). Catalysed by aspartate aminotransferase: JHW45_12975; aspartate aminotransferase: JHW45_14095.
  L-erythro-4-Hydroxyglutamate => (4R)-4-Hydroxy-2-oxoglutarate. D-Aspartate + (4R)-4-Hydroxy-2-oxoglutarate <=> Oxaloacetate + L-erythro-4-Hydroxyglutamate (R05053, EC 2.6.1.21). Catalysed by D-alanine transaminase: JHW45_12800.
  L-1-Pyrroline-3-hydroxy-5-carboxylate => L-erythro-4-Hydroxyglutamate. L-1-Pyrroline-3-hydroxy-5-carboxylate + NAD+ + 2 H2O <=> L-erythro-4-Hydroxyglutamate + NADH + H+ (R04444, EC 1.2.1.88). Catalysed by RHH-type transcriptional regulator, proline utilization regulon repressor / proline dehydrogenase / delta 1-pyrroline-5-carboxylate dehydrogenase: putA.
  L-1-Pyrroline-3-hydroxy-5-carboxylate => L-erythro-4-Hydroxyglutamate. L-1-Pyrroline-3-hydroxy-5-carboxylate + NADP+ + 2 H2O <=> L-erythro-4-Hydroxyglutamate + NADPH + H+ (R04445, EC 1.2.1.88). Catalysed by RHH-type transcriptional regulator, proline utilization regulon repressor / proline dehydrogenase / delta 1-pyrroline-5-carboxylate dehydrogenase: putA.
  Peptide => L-Proline. Peptide + H2O <=> L-Proline + Peptide (R00135, EC 3.4.11.5). Catalysed by proline iminopeptidase: pip (JHW45_14750).
  Carboxynorspermidine => Norspermidine. Carboxynorspermidine <=> Norspermidine + CO2 (R09082, EC 4.1.1.96). Catalysed by carboxynorspermidine decarboxylase: JHW45_16335.

## Compounds on the reference map, across all species
Peptide; S-Adenosyl-L-methionine; Pyruvate; L-Glutamate; Glyoxylate; L-Arginine; L-Ornithine; Urea; Putrescine; L-Proline; Agmatine; Sarcosine; p-Coumaroyl-CoA; Creatine; Spermidine; 4-Aminobutanoate; Feruloyl-CoA; 5-Aminopentanoate; N-Carbamoylputrescine; L-Aspartate 4-semialdehyde; Nitric oxide; 4-Aminobutyraldehyde; Guanidinoacetate; Spermine; D-Proline; Creatinine; Homocarnosine; 1,3-Diaminopropane; 4-Guanidinobutanoate; N-Carbamoylsarcosine; 5-Amino-2-oxopentanoic acid; S-Adenosylmethioninamine; Hydroxyproline; L-Glutamate 5-semialdehyde; N-Acetyl-L-glutamate 5-semialdehyde; Nopaline; Phosphocreatine; N-Methylhydantoin; 4-Guanidinobutanal; N-Acetylputrescine; 4-Acetamidobutanoate; 4-Guanidinobutanamide; Phosphoguanidinoacetate; L-Glutamyl 5-phosphate; N2-Succinyl-L-arginine; Norspermidine; N2-Succinyl-L-ornithine; 1-Pyrroline-2-carboxylate; 5-Guanidino-2-oxopentanoate; (S)-1-Pyrroline-5-carboxylate; Octopine; L-1-Pyrroline-3-hydroxy-5-carboxylate; trans-3-Hydroxy-L-proline; N-Succinyl-L-glutamate; N-Succinyl-L-glutamate 5-semialdehyde; N(omega)-Hydroxyarginine; N4-Acetylaminobutanal; L-4-Hydroxyglutamate semialdehyde; L-Arginine phosphate; (4R)-4-Hydroxy-2-oxoglutarate; L-erythro-4-Hydroxyglutamate; Feruloylputrescine; gamma-L-Glutamylputrescine; gamma-Glutamyl-gamma-aminobutyraldehyde; 4-(L-gamma-Glutamylamino)butanoate; Carboxyspermidine; Carboxynorspermidine; p-Coumaroylputrescine; cis-3-Hydroxy-L-proline

## Modules complete in this genome
  Polyamine biosynthesis, arginine => ornithine => putrescine (M00134)
  Proline biosynthesis, glutamate => proline (M00015)
  Proline degradation, proline => glutamate (M00970)

## Related pathways
  Citrate cycle (TCA cycle); Arginine biosynthesis; Alanine, aspartate and glutamate metabolism; Glycine, serine and threonine metabolism; Cysteine and methionine metabolism; Lysine degradation; beta-Alanine metabolism; D-Amino acid metabolism; Glutathione metabolism; Glyoxylate and dicarboxylate metabolism; Butanoate metabolism; Pantothenate and CoA biosynthesis
